A KEGG organism pathway
Organism: Aneurinibacillus soli (Prokaryotes > Bacteria > Bacilli > Aneurinibacillus)
Genes are placed on KEGG's reference pathway by orthology. The organism may not use every step.

## Genes
- tagO (CB4_00625): putative undecaprenyl-phosphate N-acetylglucosaminyl 1-phosphate transferase [K02851; EC 2.7.8.33, 2.7.8.35]

Name of this pathway: O-Antigen repeat unit biosynthesis - Aneurinibacillus soli
KEGG pathway asoc00542
Class: Metabolism > Glycan biosynthesis and metabolism
